FMN biosynthesis in Corynebacterium oculi

Class: Cofactor biosynthesis. Proteins placed by automatic annotation (unreviewed entries).

Sub-pathway: FMN from riboflavin (ATP route)
Step 1 of 1: riboflavin kinase (EC 2.7.1.26); FAD synthase (EC 2.7.7.2). Genes: ribF (Cocul_00518, A0A0Q0U104)
  riboflavin + ATP = FMN + ADP + H(+) [RHEA:14357]
  FMN + ATP + H(+) = FAD + diphosphate [RHEA:17237]
